L-leucine biosynthesis in Ramlibacter humi

Class: Amino-acid biosynthesis. Proteins placed by automatic annotation (unreviewed entries).

Sub-pathway: L-leucine from 3-methyl-2-oxobutanoate
Step 1 of 4: 2-isopropylmalate synthase (EC 2.3.3.13). Genes: leuA (EZ216_04600, A0A4Z0CDA6), leuA (EZ216_04595, A0A4Z0CDV7)
  3-methyl-2-oxobutanoate + acetyl-CoA + H2O = (2S)-2-isopropylmalate + CoA + H(+) [RHEA:21524]
Step 2 of 4: 3-isopropylmalate dehydratase (EC 4.2.1.33). Genes: leuD (EZ216_14670, A0A4Z0BLX7), leuC (EZ216_10675, A0A4Z0C0P5), leuD (EZ216_10670, A0A4Z0C1H8)
  (2R,3S)-3-isopropylmalate = (2S)-2-isopropylmalate [RHEA:32287]
Step 3 of 4: 3-isopropylmalate dehydrogenase (EC 1.1.1.85). Genes: leuB (EZ216_10665, A0A4Z0C0M0)
  (2R,3S)-3-isopropylmalate + NAD(+) = 4-methyl-2-oxopentanoate + CO2 + NADH [RHEA:32271]
Step 4 of 4: branched-chain-amino-acid transaminase (EC 2.6.1.42). Genes: ilvE (EZ216_11520, A0A4Z0BTK5)
  L-leucine + 2-oxoglutarate = 4-methyl-2-oxopentanoate + L-glutamate [RHEA:18321]
  L-valine + 2-oxoglutarate = 3-methyl-2-oxobutanoate + L-glutamate [RHEA:24813]
  L-isoleucine + 2-oxoglutarate = (S)-3-methyl-2-oxopentanoate + L-glutamate [RHEA:24801]
